Pathway: mTOR signaling pathway - Myotis yumanensis (Yuma myotis)
KEGG pathway myum04150
Organism: Myotis yumanensis (Yuma myotis) (Eukaryotes > Animals > Mammals > Chiroptera)
The steps and any description are KEGG's general ones. This genome's genes are matched to them by orthology.
Class: Environmental Information Processing > Signal transduction

The mammalian (mechanistic) target of rapamycin (mTOR) is a highly conserved serine/threonine protein kinase, which exists in two complexes termed mTOR complex 1 (mTORC1) and 2 (mTORC2). mTORC1 contains mTOR, Raptor, PRAS40, Deptor, mLST8, Tel2 and Tti1. mTORC1 is activated by the presence of growth factors, amino acids, energy status, stress and oxygen levels to regulate several biological processes, including lipid metabolism, autophagy, protein synthesis and ribosome biogenesis. On the other hand, mTORC2, which consists of mTOR, mSin1, Rictor, Protor, Deptor, mLST8, Tel2 and Tti1, responds to growth factors and controls cytoskeletal organization, metabolism and survival.

## Interactions and regulation (reference wiring, genes placed by orthology)
  L-Leucine inhibits SESN2.
  SESN2 inhibits MIOS group (MIOS, SEH1L, WDR24, WDR59, SEC13).
  MIOS group inhibits DEPDC5/NPRL2/NPRL3.
  DEPDC5/NPRL2/NPRL3 inhibits RRAGA.
  RRAGA binds RRAGC/RRAGD.
  L-Arginine inhibits CASTOR1.
  CASTOR1 inhibits MIOS group.
  CASTOR1 binds CASTOR2.
  SLC7A5 binds SLC3A2.
  AMP activates PRKAA2/PRKAA1.
  PRKAA2/PRKAA1 activates the complex of TSC1/TSC2 + TBC1D7 by phosphorylation.
  PRKAA2/PRKAA1 inhibits MTOR by phosphorylation.
  The complex of TSC1/TSC2 + TBC1D7 inhibits RHEB.
  RHEB activates MTOR.
  MTOR binds MLST8, TELO2, RPTOR and TTI1.
  MTOR activates CLIP1, GRB10, LPIN2/LPIN3/LPIN1 and RPS6KB1/RPS6KB2 by phosphorylation.
  MTOR inhibits ULK1/ULK2 and EIF4EBP1/139004799 [EIF4EBP1] by phosphorylation.
  TELO2 binds TTI1.
  EIF4EBP1/139004799 [EIF4EBP1] inhibits EIF4E/EIF4E1B/EIF4E2.
  RPS6KB1/RPS6KB2 activates EIF4B and RPS6/139001827 [RP-S6e] by phosphorylation.
  The complex of STK11 + STRADA/STRADB/139019573 [STRADB] + CAB39L/CAB39 activates PRKAA2/PRKAA1 by phosphorylation.
  SLC38A9 activates LAMTOR1 group (LAMTOR1, LAMTOR2, LAMTOR3, LAMTOR4).
  LAMTOR1 group activates the complex of RRAGA + RRAGC/RRAGD.
  The complex of RRAGA + RRAGC/RRAGD activates MTOR.
  ATP6V1A group (ATP6V1A, ATP6V1B2, ATP6V1B1, ATP6V1C1, ATP6V1C2, ATP6V1D, ATP6V1E1, ATP6V1E2, ATP6V1F, ATP6V1G3, ATP6V1G2, ATP6V1G1, ATP6V1H) activates LAMTOR1 group.
  FNIP1/FNIP2 binds FLCN.
  The complex of FLCN + FNIP1/FNIP2 activates the complex of RRAGA + RRAGC/RRAGD.
  SKP2 inhibits RRAGA by ubiquitination.
  RNF152 inhibits RRAGA by ubiquitination.
  WNT1 group (WNT1, WNT2B, WNT2, WNT3, WNT3A, WNT4, WNT5A, WNT5B, WNT6, WNT7A, WNT7B, WNT8A, WNT8B, WNT9B, WNT9A, WNT10B, WNT10A, WNT11, WNT16) activates the complex of FZD7 group (FZD7, FZD1, FZD2, FZD3, FZD4, FZD5, FZD8, FZD6, FZD10, FZD9) + LRP6/LRP5.
  The complex of FZD7 group + LRP6/LRP5 activates DVL2/DVL1/DVL3.
  DVL2/DVL1/DVL3 inhibits GSK3B.
  GSK3B activates the complex of TSC1/TSC2 + TBC1D7 by phosphorylation.
  TNF activates TNFRSF1A.
  TNFRSF1A activates IKBKB.
  IKBKB inhibits the complex of TSC1/TSC2 + TBC1D7 by phosphorylation.
  FZD7 group binds LRP6/LRP5.
  DDIT4 activates the complex of TSC1/TSC2 + TBC1D7.
  DEPTOR inhibits MTOR.
  PTEN inhibits Phosphatidylinositol-3,4,5-trisphosphate by phosphorylation.
  Phosphatidylinositol-3,4,5-trisphosphate activates PDPK1.
  PDPK1 activates AKT2/AKT3/AKT1 by phosphorylation.
  AKT2/AKT3/AKT1 activates CHUK.
  AKT2/AKT3/AKT1 inhibits AKT1S1 and the complex of TSC1/TSC2 + TBC1D7 by phosphorylation.
  AKT1S1 inhibits RPTOR and MTOR.
  CHUK activates MTOR by phosphorylation.
  MTOR binds RICTOR.
  MTOR activates RHOA/139017424 [RHOA], PRKCA/PRKCB/PRKCG and SGK1 by phosphorylation.
  RICTOR binds MAPKAP1 and PRR5/PRR5L.
  IGF1/139017652 [INS]/139018550 [INS] activates IGF1R/INSR.
  IGF1R/INSR activates GRB2 and IRS1.
  GRB2 activates SOS2/SOS1.
  SOS2/SOS1 activates HRAS/KRAS/NRAS.
  HRAS/KRAS/NRAS activates BRAF/RAF1.
  BRAF/RAF1 activates MAP2K1/MAP2K2 by phosphorylation.
  MAP2K1/MAP2K2 activates MAPK1/MAPK3 by phosphorylation.
  MAPK1/MAPK3 activates RPS6KA1/RPS6KA2 by phosphorylation.
  MAPK1/MAPK3 inhibits the complex of TSC1/TSC2 + TBC1D7 by phosphorylation.
  RPS6KA1/RPS6KA2 inhibits the complex of TSC1/TSC2 + TBC1D7 by phosphorylation.
  IRS1 activates PIK3CD group (PIK3CD, PIK3CA, PIK3CB, PIK3R3, PIK3R1, PIK3R2) by phosphorylation.
  PIK3CD group activates Phosphatidylinositol-3,4,5-trisphosphate.
  PIK3CD group activates MTOR by phosphorylation.
  GRB10 inhibits IGF1R/INSR.
  RPS6KB1/RPS6KB2 inhibits IRS1 by phosphorylation.

## Genes
  WNT2B (138996283): (RefSeq) protein Wnt-2b isoform X1 [K00182]
  WNT2 (139016130): (RefSeq) protein Wnt-2 [K00182]
  WNT3 (138993701): (RefSeq) proto-oncogene Wnt-3 [K00312]
  WNT3A (139011263): (RefSeq) protein Wnt-3a [K00312]
  WNT4 (139002969): (RefSeq) protein Wnt-4 isoform X1 [K00408]
  WNT5A (138992222): (RefSeq) protein Wnt-5a isoform X1 [K00444]
  WNT5B (139005244): (RefSeq) protein Wnt-5b [K00444]
  WNT6 (139015021): (RefSeq) protein Wnt-6 [K00445]
  WNT7A (139002517): (RefSeq) protein Wnt-7a [K00572]
  WNT7B (139007659): (RefSeq) protein Wnt-7b isoform X1 [K00572]
  WNT8A (139011657): (RefSeq) protein Wnt-8a [K00714]
  WNT8B (139021812): (RefSeq) protein Wnt-8b [K00714]
  PIK3CD (139002846): (RefSeq) phosphatidylinositol 4,5-bisphosphate 3-kinase catalytic subunit delta isoform isoform X1 [K00922; EC 2.7.1.153]
  PIK3CA (139004081): (RefSeq) phosphatidylinositol 4,5-bisphosphate 3-kinase catalytic subunit alpha isoform [K00922; EC 2.7.1.153]
  PIK3CB (139022390): (RefSeq) phosphatidylinositol 4,5-bisphosphate 3-kinase catalytic subunit beta isoform isoform X1 [K00922; EC 2.7.1.153]
  WNT9B (138995009): (RefSeq) protein Wnt-9b [K01064]
  WNT9A (139011262): (RefSeq) protein Wnt-9a [K01064]
  PTEN (139021913): phosphatidylinositol-3,4,5-trisphosphate 3-phosphatase and dual-specificity protein phosphatase PTEN [K01110; EC 3.1.3.16, 3.1.3.48, 3.1.3.67]
  WNT10B (139005557): (RefSeq) protein Wnt-10b [K01357]
  WNT10A (139015551): (RefSeq) protein Wnt-10a [K01357]
  WNT11 (139018213): (RefSeq) protein Wnt-11 [K01384]
  WNT16 (139016796): (RefSeq) protein Wnt-16 [K01558]
  ATP6V1H (138993401): V-type H+-transporting ATPase subunit H [K02144]
  ATP6V1A (139003850): V-type H+-transporting ATPase subunit A [K02145; EC 7.1.2.2]
  ATP6V1B2 (139011180): V-type H+-transporting ATPase subunit B [K02147]
  ATP6V1B1 (139019987): V-type H+-transporting ATPase subunit B [K02147]
  ATP6V1C1 (138992956): V-type H+-transporting ATPase subunit C [K02148]
  ATP6V1C2 (139019692): V-type H+-transporting ATPase subunit C [K02148]
  ATP6V1D (139012312): V-type H+-transporting ATPase subunit D [K02149]
  ATP6V1E1 (139006724): V-type H+-transporting ATPase subunit E [K02150]
  ATP6V1E2 (139019409): V-type H+-transporting ATPase subunit E [K02150]
  ATP6V1F (139016183): V-type H+-transporting ATPase subunit F [K02151]
  ATP6V1G3 (138999236): V-type H+-transporting ATPase subunit G [K02152]
  ATP6V1G2 (139012718): V-type H+-transporting ATPase subunit G [K02152]
  ATP6V1G1 (139020806): V-type H+-transporting ATPase subunit G [K02152]
  FZD2 (138995157): frizzled 2 [K02235]
  FZD3 (139010714): frizzled 3 [K02329]
  DVL2 (138994894): segment polarity protein dishevelled [K02353]
  DVL1 (139002755): segment polarity protein dishevelled [K02353]
  DVL3 (139004052): segment polarity protein dishevelled [K02353]
  FZD4 (139017416): frizzled 4 [K02354]
  FZD5 (139014967): frizzled 5/8 [K02375]
  FZD8 (139020098): frizzled 5/8 [K02375]
  FZD6 (138992880): frizzled 6 [K02376]
  FZD7 (139014927): frizzled 1/7 [K02432]
  FZD1 (139016333): frizzled 1/7 [K02432]
  PIK3R3 (139003233): (RefSeq) phosphatidylinositol 3-kinase regulatory subunit gamma [K02649]
  PIK3R1 (139008634): (RefSeq) phosphatidylinositol 3-kinase regulatory subunit alpha isoform X1 [K02649]
  PIK3R2 (139011132): (RefSeq) phosphatidylinositol 3-kinase regulatory subunit beta [K02649]
  PRKCA (138993756): (RefSeq) protein kinase C alpha type isoform X1 [K02677; EC 2.7.11.13]
  HRAS (139018599): (RefSeq) GTPase HRas isoform X1 [K02833]
  FZD10 (138997762): frizzled 9/10 [K02842]
  FZD9 (139008217): frizzled 9/10 [K02842]
  139001827: small subunit ribosomal protein S6e [K02991]
  RPS6 (139021276): small subunit ribosomal protein S6e [K02991]
  LRP6 (139007332): (RefSeq) low-density lipoprotein receptor-related protein 6 isoform X1 [K03068]
  LRP5 (139018833): (RefSeq) low-density lipoprotein receptor-related protein 5 isoform X1 [K03068]
  GSK3B (139003875): glycogen synthase kinase 3 beta [K03083; EC 2.7.11.26]
  SOS2 (139013792): son of sevenless [K03099]
  SOS1 (139019838): son of sevenless [K03099]
  TNF (139013297): tumor necrosis factor isoform X1 [K03156]
  TNFRSF1A (139007415): tumor necrosis factor receptor superfamily member 1A [K03158]
  WNT1 (139005556): (RefSeq) proto-oncogene Wnt-1 [K03209]
  EIF4B (139007100): translation initiation factor 4B [K03258]
  EIF4E (138993266): translation initiation factor 4E [K03259]
  EIF4E1B (139011689): translation initiation factor 4E [K03259]
  EIF4E2 (139015111): translation initiation factor 4E [K03259]
  SKP2 (139008521): F-box and leucine-rich repeat protein 1 (S-phase kinase-associated protein 2) [K03875]
  GRB2 (138994590): (RefSeq) growth factor receptor-bound protein 2 isoform X1 [K04364]
  BRAF (139016258): B-Raf proto-oncogene serine/threonine-protein kinase [K04365; EC 2.7.11.1]
  RAF1 (139022440): RAF proto-oncogene serine/threonine-protein kinase [K04366; EC 2.7.11.1]
  MAP2K1 (139013923): mitogen-activated protein kinase kinase 1 [K04368; EC 2.7.12.2]
  MAP2K2 (139010841): mitogen-activated protein kinase kinase 2 [K04369; EC 2.7.12.2]
  LAMTOR3 (138993072): ragulator complex protein LAMTOR3 [K04370]
  MAPK1 (138997965): mitogen-activated protein kinase 1/3 [K04371; EC 2.7.11.24]
  MAPK3 (139009286): mitogen-activated protein kinase 1/3 [K04371; EC 2.7.11.24]
  RPS6KA1 (139003045): ribosomal protein S6 kinase alpha-1/2/3/6 [K04373; EC 2.7.11.1]
  RPS6KA2 (139012034): ribosomal protein S6 kinase alpha-1/2/3/6 [K04373; EC 2.7.11.1]
  AKT2 (138997067): RAC serine/threonine-protein kinase [K04456; EC 2.7.11.1]
  AKT3 (138999269): RAC serine/threonine-protein kinase [K04456; EC 2.7.11.1]
  AKT1 (139008629): RAC serine/threonine-protein kinase [K04456; EC 2.7.11.1]
  CHUK (139021820): inhibitor of nuclear factor kappa-B kinase subunit alpha [K04467; EC 2.7.11.10]
  RHOA (138992454): (RefSeq) transforming protein RhoA [K04513]
  139017424: transforming protein RhoA-like isoform X1 [K04513]
  139017652: insulin-like [K04526]
  139018550: insulin-like [K04526]
  INSR (139011275): insulin receptor [K04527; EC 2.7.10.1]
  RPS6KB1 (138994707): ribosomal protein S6 kinase beta [K04688; EC 2.7.11.1]
  RPS6KB2 (139018814): ribosomal protein S6 kinase beta [K04688; EC 2.7.11.1]
  IGF1R (138998477): insulin-like growth factor 1 receptor [K05087; EC 2.7.10.1]
  IGF1 (139007459): insulin-like growth factor 1 [K05459]
  PDPK1 (139009153): (RefSeq) 3-phosphoinositide-dependent protein kinase 1 isoform X1 [K06276; EC 2.7.11.1]
  SLC3A2 (139018663): solute carrier family 3, member 2 [K06519]
  PRKAA2 (139003409): (RefSeq) 5'-AMP-activated protein kinase catalytic subunit alpha-2 isoform X1 [K07198; EC 2.7.11.31]
  PRKAA1 (139008502): (RefSeq) 5'-AMP-activated protein kinase catalytic subunit alpha-1 [K07198; EC 2.7.11.31]
  MTOR (139002866): (RefSeq) serine\/threonine-protein kinase mTOR isoform X1 [K07203; EC 2.7.11.1]
  RPTOR (138993896): (RefSeq) regulatory-associated protein of mTOR isoform X1 [K07204]
  139004799: eukaryotic translation initiation factor 4E binding protein 1 [K07205]
  EIF4EBP1 (139005991): eukaryotic translation initiation factor 4E binding protein 1 [K07205]
  TSC1 (139020663): tuberous sclerosis 1 [K07206]
  TSC2 (139009177): tuberous sclerosis 2 [K07207]
  RHEB (139016064): Ras homolog enriched in brain [K07208]
  IKBKB (139006025): inhibitor of nuclear factor kappa-B kinase subunit beta [K07209; EC 2.7.11.10]
  STK11 (139010776): serine/threonine-protein kinase 11 [K07298; EC 2.7.11.1]
  KRAS (139007267): (RefSeq) GTPase KRas isoform X1 [K07827]
  NRAS (138995405): (RefSeq) GTPase NRas [K07828]
  MLST8 (139009169): (RefSeq) target of rapamycin complex subunit LST8 [K08266]
  RICTOR (139008509): (RefSeq) rapamycin-insensitive companion of mTOR isoform X1 [K08267]
  ULK2 (138994101): (RefSeq) serine\/threonine-protein kinase ULK2 isoform X1 [K08269; EC 2.7.11.1]
  DDIT4 (139022005): DNA-damage-inducible transcript 4 [K08270]
  STRADA (138994954): STE20-related kinase adapter protein alpha [K08271]
  CAB39L (139006632): calcium binding protein 39 [K08272]
  CAB39 (139015095): calcium binding protein 39 [K08272]
  FLCN (138994866): folliculin [K09594]
  CLIP1 (138997874): CAP-Gly domain-containing linker protein 1 [K10421]
  TELO2 (139009199): telomere length regulation protein [K11137]
  SGK1 (139012185): serum/glucocorticoid-regulated kinase 1 [K13302; EC 2.7.11.1]
  SLC7A5 (138996665): solute carrier family 7 (L-type amino acid transporter), member 5 [K13780]
  SEC13 (139022453): (RefSeq) protein SEC13 homolog isoform X1 [K14004]
  SEH1L (139014041): (RefSeq) nucleoporin SEH1 isoform X1 [K14299]
  SLC38A9 (139008467): solute carrier family 38 (sodium-coupled neutral amino acid transporter), member 9 [K14995]
  RNF152 (139013917): E3 ubiquitin-protein ligase RNF152 [K15705; EC 2.3.2.27]
  LPIN2 (139013994): phosphatidate phosphatase LPIN [K15728; EC 3.1.3.4]
  LPIN3 (139014146): phosphatidate phosphatase LPIN [K15728; EC 3.1.3.4]
  LPIN1 (139019697): phosphatidate phosphatase LPIN [K15728; EC 3.1.3.4]
  IRS1 (139015066): insulin receptor substrate 1 [K16172]
  AKT1S1 (139000057): (RefSeq) proline-rich AKT1 substrate 1 [K16184]
  RRAGA (139021272): Ras-related GTP-binding protein A/B [K16185]
  RRAGC (139003199): Ras-related GTP-binding protein C/D [K16186]
  RRAGD (139012331): Ras-related GTP-binding protein C/D [K16186]
  STRADB (139014919): STE20-related kinase adapter protein beta [K17532]
  139019573: STE20-related kinase adapter protein beta [K17532]
  PRKCB (139009377): classical protein kinase C beta type [K19662; EC 2.7.11.13]
  PRKCG (138999683): classical protein kinase C gamma type [K19663; EC 2.7.11.13]
  GRB10 (139016588): (RefSeq) growth factor receptor-bound protein 10 isoform X1 [K20064]
  SESN2 (139003079): sestrin 2 [K20394]
  TBC1D7 (139003621): (RefSeq) TBC1 domain family member 7 isoform X1 [K20396]
  LAMTOR1 (139017306): ragulator complex protein LAMTOR1 [K20397]
  LAMTOR2 (138995524): ragulator complex protein LAMTOR2 [K20398]
  LAMTOR4 (139008900): ragulator complex protein LAMTOR4 [K20399]
  FNIP1 (139010513): folliculin-interacting protein 1 [K20400]
  FNIP2 (139010656): folliculin-interacting protein 2 [K20401]
  DEPTOR (138993405): (RefSeq) DEP domain-containing mTOR-interacting protein [K20402]
  TTI1 (139013880): TELO2-interacting protein 1 [K20403]
  DEPDC5 (138997712): (RefSeq) GATOR1 complex protein DEPDC5 isoform X1 [K20404]
  NPRL2 (138992489): (RefSeq) GATOR1 complex protein NPRL2 isoform X1 [K20405]
  NPRL3 (139009247): (RefSeq) GATOR1 complex protein NPRL3 isoform X1 [K20406]
  MIOS (139016372): (RefSeq) GATOR2 complex protein MIOS [K20407]
  WDR24 (139009224): (RefSeq) GATOR2 complex protein WDR24 [K20408]
  WDR59 (138996684): (RefSeq) GATOR2 complex protein WDR59 isoform X1 [K20409]
  MAPKAP1 (139020773): (RefSeq) target of rapamycin complex 2 subunit MAPKAP1 isoform X1 [K20410]
  PRR5 (139007648): (RefSeq) proline-rich protein 5 isoform X1 [K20411]
  PRR5L (139018872): (RefSeq) proline-rich protein 5-like [K20411]
  ULK1 (138997758): (RefSeq) serine\/threonine-protein kinase ULK1 [K21357; EC 2.7.11.1]
  CASTOR1 (138997544): cytosolic arginine sensor for mTORC1 subunit 1 [K23080]
  CASTOR2 (139008984): cytosolic arginine sensor for mTORC1 subunit 2 [K23081]
